Tyrosine, Tryptophan, and Phenylalanine Metabolism in Sporolactobacillus laevolacticus DSM 442
Subsystem of EMBL GEMs Sporolactobacillus laevolacticus DSM 442, a genome-scale metabolic model of Sporolactobacillus laevolacticus DSM 442. It holds 20 reactions and 25 genes.
The model file names no subsystems; reactions are grouped by the subsystem or pathway that their identifiers have in BiGG, VMH, KEGG or MetaCyc, so a group may be only a fragment of its pathway.

1. 3-deoxy-D-arabino-heptulosonate 7-phosphate synthetase, EC 2.5.1.54
   D-Erythrose 4-phosphate + H2O + Phosphoenolpyruvate -> 2-Dehydro-3-deoxy-D-arabino-heptonate 7-phosphate + Phosphate  (cytosol)
   Genes: WP_023510447.1

2. 3-dehydroquinate synthase, EC 4.2.3.4
   2-Dehydro-3-deoxy-D-arabino-heptonate 7-phosphate -> 3-Dehydroquinate + Phosphate  (cytosol)
   Genes: WP_023510448.1

3. 3-dehydroquinate dehydratase, irreversible, EC 4.2.1.10
   3-Dehydroquinate -> 3-Dehydroshikimate + H2O  (cytosol)
   Genes: WP_023510878.1

4. Shikimate dehydrogenase, EC 1.1.1.282
   3-Dehydroshikimate + H+ + NADPH <-> NADP+ + Shikimate  (cytosol)
   Genes: WP_023508521.1

5. Shikimate kinase, EC 2.7.1.71
   ATP + Shikimate -> ADP + H+ + Shikimate 5-phosphate  (cytosol)
   Genes: WP_023510306.1

6. 3-phosphoshikimate 1-carboxyvinyltransferase, EC 2.5.1.19
   Phosphoenolpyruvate + Shikimate 5-phosphate <-> 5-O-(1-Carboxyvinyl)-3-phosphoshikimate + Phosphate  (cytosol)
   Genes: WP_023510309.1

7. Chorismate synthase, EC 4.2.3.5
   5-O-(1-Carboxyvinyl)-3-phosphoshikimate -> Chorismate + Phosphate  (cytosol)
   Genes: WP_023510308.1

8. Anthranilate synthase, EC 4.1.3.27
   Chorismate + L-Glutamine -> Anthranilate + L-Glutamate + H+ + Pyruvate  (cytosol)
   Genes: WP_023509593.1 or WP_023511062.1

9. Anthranilate phosphoribosyltransferase, EC 2.4.2.18
   Anthranilate + 5-Phospho-alpha-D-ribose 1-diphosphate -> Diphosphate + N-(5-Phospho-D-ribosyl)anthranilate  (cytosol)
   Genes: WP_023509593.1 or WP_023510392.1

10. Phosphoribosylanthranilate isomerase (irreversible), EC 5.3.1.24
   N-(5-Phospho-D-ribosyl)anthranilate -> 1-(2-Carboxyphenylamino)-1-deoxy-D-ribulose 5-phosphate  (cytosol)
   Genes: WP_023510394.1

11. Indole-3-glycerol-phosphate synthase, EC 4.1.1.48
   1-(2-Carboxyphenylamino)-1-deoxy-D-ribulose 5-phosphate + H+ -> C'-(3-Indolyl)-glycerol 3-phosphate + CO2 + H2O  (cytosol)
   Genes: WP_023510393.1

12. Tryptophan synthase (indoleglycerol phosphate), EC 4.2.1.20
   C'-(3-Indolyl)-glycerol 3-phosphate + L-Serine -> Glyceraldehyde 3-phosphate + H2O + L-Tryptophan  (cytosol)
   Genes: WP_023510395.1 and WP_084297781.1

13. Tryptophanase (L-tryptophan), EC 4.1.99.1
   H2O + L-Tryptophan <-> Indole + Ammonium + Pyruvate  (cytosol)

14. Tryptophan synthase (indole), EC 4.2.1.20
   Indole + L-Serine -> H2O + L-Tryptophan  (cytosol)
   Genes: WP_023510395.1

15. Phenylalanine transaminase, EC 2.6.1.9
   2-Oxoglutarate + L-Phenylalanine <-> L-Glutamate + Phenylpyruvate  (cytosol)
   Genes: WP_023508376.1 or WP_023508739.1 or WP_023509099.1 or WP_023509304.1 or WP_023510167.1 or WP_023510410.1 or WP_023510451.1 or WP_023510707.1 or WP_031263479.1

16. Tyrosine transaminase, EC 2.6.1.1, 2.6.1.5, 2.6.1.57
   2-Oxoglutarate + L-Tyrosine <-> 3-(4-Hydroxyphenyl)pyruvate + L-Glutamate  (cytosol)
   Genes: WP_023508376.1 or WP_023508739.1 or WP_023509099.1 or WP_023510167.1 or WP_023510451.1 or WP_023510707.1 or WP_031263479.1

17. Indolepyruvate ferredoxin oxidoreductase (phenylpyvurate)
   CoA + Phenylpyruvate + Ferredoxin (oxidized form 4:2) <-> CO2 + H+ + Phenylacetyl-CoA + Ferredoxin (reduced form 4:2)  (cytosol)

18. Chorismate mutase, EC 5.4.99.5
   Chorismate -> Prephenate  (cytosol)
   Genes: WP_023510307.1 or WP_023510447.1

19. Prephenate dehydrogenase, EC 1.3.1.12
   NAD+ + Prephenate -> 3-(4-Hydroxyphenyl)pyruvate + CO2 + NADH  (cytosol)
   Genes: WP_023510310.1

20. Prephenate dehydratase, EC 4.2.1.91
   H+ + Prephenate -> CO2 + H2O + Phenylpyruvate  (cytosol)
   Genes: WP_023510307.1

Genes: WP_023509593.1, WP_023510392.1, WP_023511062.1, WP_023510307.1, WP_023510447.1, WP_023510308.1, WP_023510448.1, WP_023510878.1, WP_023510393.1, WP_023508376.1, WP_023508739.1, WP_023509099.1, WP_023509304.1, WP_023510167.1, WP_023510410.1, WP_023510451.1, WP_023510707.1, WP_031263479.1, WP_023510310.1, WP_023510394.1, WP_023510309.1, WP_023508521.1, WP_023510306.1, WP_023510395.1, WP_084297781.1